EMBL GEMs Sphingomonas hankookensis CN3: genome-scale metabolic model of Sphingomonas hankookensis CN3
Built automatically with CarveMe from the RefSeq genome (Machado et al. 2018, PMID 30192979).

The model has 1562 reactions, 1147 metabolites and 691 genes. Metabolites by compartment: cytosol 807, periplasm 186, extracellular space 154.
The model file names no subsystems; reactions are grouped by the subsystem or pathway that their identifiers have in BiGG, VMH, KEGG or MetaCyc, so a group may be only a fragment of its pathway.

Subsystems (reactions, genes):
- Exchange and demand reactions: 157, 0
- Cofactor and Prosthetic Group Biosynthesis: 131, 97
- Transport, Inner Membrane: 120, 37
- Glycerophospholipid metabolism: 117, 17
- Cell Envelope Biosynthesis: 111, 41
- Transport, Outer Membrane Porin: 73, 4
- Alternate Carbon Metabolism: 69, 54
- Transport: 63, 35
- Nucleotide Salvage Pathway: 60, 41
- Membrane Lipid Metabolism: 53, 25
- Transport, extracellular: 39, 20
- Murein Recycling: 30, 23
- Inorganic Ion Transport and Metabolism: 30, 24
- Arginine and proline metabolism: 29, 24
- Transport, Outer Membrane: 23, 12
- Valine, leucine, and isoleucine metabolism: 20, 17
- Purine and Pyrimidine Biosynthesis: 20, 24
- Glycolysis / Gluconeogenesis: 20, 23
- Oxidative Phosphorylation: 20, 22
- Tyrosine, Tryptophan, and Phenylalanine Metabolism: 19, 21
- Reactions with no subsystem: 16, 12
- Cysteine Metabolism: 14, 24
- PHAs Metabolism: 14, 1
- Methionine Metabolism: 13, 14
- Threonine and Lysine Metabolism: 13, 18
- Amino acids and related molecules: 12, 9
- Folate Metabolism: 12, 9
- Murein Biosynthesis: 12, 7
- Lysine metabolism: 11, 4
- Aromatic Compounds Degradation, B Ketoadipate pathway: 11, 4
- Pentose phosphate pathway: 11, 10
- Citric Acid Cycle: 10, 11
- Carbohydrates and related molecules: 10, 6
- Histidine metabolism: 10, 11
- Aromatic Compound degradation: 7, 5
- Alanine and Aspartate Metabolism: 7, 9
- Nitrogen metabolism: 7, 7
- Glycine and Serine Metabolism: 7, 9
- Anaplerotic Reactions: 7, 8
- 4 hydroxyphenylacetate catabolism: 6, 1
- Lipids: 6, 3
- Vitamins and Cofactor Biosynthesis: 6, 4
- Pyruvate metabolism: 6, 5
- Mannan Metabolism: 6, 2
- Xylan Metabolism: 6, 4
- Tyrosine metabolism: 5, 4
- Valine, leucine and isoleucine degradation: 5, 4
- Methylglyoxal Metabolism: 4, 7
- Fatty acid activation: 4, 4
- Glutamate metabolism: 4, 5
- NAD Metabolism: 4, 2
- Aromatic Acid Breakdown: 3, 2
- Fatty Acid Degradation: 3, 3
- Butanoate metabolism: 3, 5
- Starch and sucrose metabolism: 3, 4
- Polyprenyl Metabolism: 3, 2
- Galactose metabolism: 3, 0
- Glycine, serine, alanine, and threonine metabolism: 3, 3
- Central Metabolism: 3, 4
- Fatty Acid Metabolism: 3, 1
- Nucleotide Metabolism: 2, 2
- Nucleotides: 2, 3
- TCA cycle: 2, 2
- Glycerolipid metabolism: 2, 2
- Redox Metabolism: 2, 3
- Other Amino Acid Metabolism: 2, 1
- Folate biosynthesis: 2, 1
- Riboflavin metabolism: 2, 3
- Fructose and mannose metabolism: 2, 2
- Glucan Metabolism: 2, 3
- Glyoxylate and dicarboxylate metabolism: 2, 2
- Glutathione metabolism: 2, 2
- Putative Transporters: 2, 1
- Laminarine Metabolism: 2, 3
- Propanoate metabolism: 2, 1
- Membrane bioenergetics: 2, 1
- Biomass and maintenance functions: 2, 3
- Respiration: 2, 2
- Nucleotides and nucleic acids: 2, 4
- Glycogen and sucrose metabolism: 2, 1
- Sulfur metabolism: 2, 2
- Benzoate degradation: 1, 2
- Pentose and glucuronate interconversions: 1, 1
- Coenzymes and prosthetic groups: 1, 1
- Purine metabolism (De novo): 1, 2
- IMP Biosynthesis: 1, 2
- Glycine, serine and threonine metabolism: 1, 1
- Alternate Carbon and Nitrogen source, Amines and Polyamines Metabolism: 1, 1
- Purine metabolism: 1, 0
- Pyrimidine metabolism: 1, 1
- Methane metabolism: 1, 2
- Energy Metabolism: 1, 0
- Membrane Metabolism: 1, 0
- Channel-type facilitator: 1, 4
- 1 2 Propanediol Catabolism: 1, 1
- Inositol Metabolism: 1, 1
- Nicotinate and nicotinamide metabolism: 1, 1
- Nitrite metabolism: 1, 1
- Amino Acid Metabolism: 1, 2
- Alternate Carbon source: 1, 0
- Cofactor Metabolism: 1, 1
- Lipopolysaccharide biosynthesis: 1, 0
- Cofactor and Prosthetic Group Metabolism: 1, 3
- Thiamine metabolism: 1, 0

Biomass reaction Biomass reaction: 0.000215957 10-Formyltetrahydrofolate + 0.497466 L-Alanine + 0.000215957 S-Adenosyl-L-methionine + 0.286451 L-Arginine + 0.233442 L-Asparagine + 0.233442 L-Aspartate + 52.4155 ATP + 0.00504062 Calcium + 0.00504062 Chloride + 0.000557809 Coenzyme A + 9.68419e-05 Co2+ + 0.129292 CTP + 0.000686609 Cu2+ + 0.0886878 L-Cysteine + 0.0253397 DATP + 0.0261638 DCTP + 0.0261638 DGTP + 0.0253397 DTTP + 0.000215957 Flavin adenine dinucleotide oxidized + 0.00650293 Fe2+ + 0.00756142 Fe3+ + 0.254849 L-Glutamine + 0.254849 L-Glutamate + 0.59329 Glycine + 0.208303 GTP + 47.0666 H2O + 0.0917461 L-Histidine + 0.281354 L-Isoleucine + 0.189029 Potassium + 0.436303 L-Leucine + 0.332324 L-Lysine + 0.148832 L-Methionine + 0.00840103 Magnesium + 0.000215957 5,10-Methylenetetrahydrofolate + 0.000669178 Mn2+ + 9.68419e-05 Menaquinol 8 + 0.00177318 Nicotinamide adenine dinucleotide + 0.000432883 Nicotinamide adenine dinucleotide phosphate + 0.179414 L-Phenylalanine + 0.214074 L-Proline + 0.000215957 Pyridoxal 5'-phosphate + 0.000215957 Riboflavin + 0.208977 L-Serine + 0.004201 Sulfate + 0.000215957 5,6,7,8-Tetrahydrofolate + 0.000215957 Thiamine diphosphate + 0.245675 L-Threonine + 0.0550478 L-Tryptophan + 0.133541 L-Tyrosine + 0.0968419 Undecaprenyl-diphospho-N-acetylmuramoyl-(N-acetylglucosamine)-L-ala-D-glu-meso-2,6-diaminopimeloyl-D-ala-D-ala + 0.139553 UTP + 0.409798 L-Valine + 0.000330231 Zinc => 52.2462 ADP + 52.2462 H+ + 52.242 Phosphate + 0.749462 Diphosphate